# Benzoate degradation - Janibacter indicus
KEGG pathway jte00362
Organism: Janibacter indicus (Prokaryotes > Bacteria > Actinomycetota > Janibacter)
The steps and any description are KEGG's general ones. This genome's genes are matched to them by orthology.
Class: Metabolism > Xenobiotics biodegradation and metabolism

[Catechol meta-cleavage, catechol => acetyl-CoA / 4-methylcatechol => propanoyl-CoA (module M00569, complete in this genome)]
(1) Catechol => 2-Hydroxymuconate semialdehyde. Catechol + Oxygen <=> 2-Hydroxymuconate semialdehyde (R00816, EC 1.13.11.2). Catalysed by catechol 2,3-dioxygenase: ASJ30_00040, ASJ30_03820, ASJ30_03825.
(2) 2-Hydroxymuconate semialdehyde => 2-Hydroxymuconate. 2-Hydroxymuconate semialdehyde + NAD+ + H2O <=> 2-Hydroxymuconate + NADH + H+ (R02762, EC 1.2.1.85). Catalysed by aminomuconate-semialdehyde/2-hydroxymuconate-6-semialdehyde dehydrogenase: ASJ30_00120.
(3) 2-Hydroxymuconate <=> gamma-Oxalocrotonate (R03966, EC 5.3.2.6). Catalysed by 4-oxalocrotonate tautomerase: ASJ30_00115.
(4) gamma-Oxalocrotonate => 2-Hydroxy-2,4-pentadienoate. gamma-Oxalocrotonate <=> 2-Hydroxy-2,4-pentadienoate + CO2 (R02602, EC 4.1.1.77). Catalysed by 2-oxo-3-hexenedioate decarboxylase: ASJ30_00110.
- Alternative to steps 2-4: 2-Hydroxymuconate semialdehyde => 2-Hydroxy-2,4-pentadienoate. 2-Hydroxy-2,4-pentadienoate + Formate <=> 2-Hydroxymuconate semialdehyde + H2O (R02604, EC 3.7.1.9). Catalysed by 2-hydroxymuconate-semialdehyde hydrolase: ASJ30_00170.
(5) 2-Hydroxy-2,4-pentadienoate => 4-Hydroxy-2-oxopentanoate. 2-Hydroxy-2,4-pentadienoate + H2O <=> 4-Hydroxy-2-oxopentanoate (R02601, EC 4.2.1.80). Catalysed by 2-keto-4-pentenoate hydratase: ASJ30_00095.
(6) 4-Hydroxy-2-oxopentanoate => Pyruvate + Acetaldehyde. Acetaldehyde + Pyruvate <=> 4-Hydroxy-2-oxopentanoate (R00750, EC 4.1.3.39). Catalysed by 4-hydroxy 2-oxovalerate aldolase: ASJ30_00105.
(7) Acetaldehyde <=> Acetyl-CoA. Acetaldehyde + CoA + NAD+ <=> Acetyl-CoA + NADH + H+ (R00228, EC 1.2.1.10). Catalysed by acetaldehyde dehydrogenase: ASJ30_00100.
(8) New starting compound: 4-Methylcatechol => 2-Hydroxy-5-methyl-cis,cis-muconic semialdehyde. 4-Methylcatechol + Oxygen <=> 2-Hydroxy-5-methyl-cis,cis-muconic semialdehyde (R05295, EC 1.13.11.2). Catalysed by catechol 2,3-dioxygenase: ASJ30_00040, ASJ30_03820, ASJ30_03825.
(9) 2-Hydroxy-5-methyl-cis,cis-muconic semialdehyde => 2-Hydroxy-5-methyl-cis,cis-muconate. 2-Hydroxy-5-methyl-cis,cis-muconic semialdehyde + NAD+ + H2O <=> 2-Hydroxy-5-methyl-cis,cis-muconate + NADH + H+ (R05353, EC 1.2.1.85). Catalysed by aminomuconate-semialdehyde/2-hydroxymuconate-6-semialdehyde dehydrogenase: ASJ30_00120.
(10) 2-Hydroxy-5-methyl-cis,cis-muconate <=> 2-Oxo-5-methyl-cis-muconate (R05389, EC 5.3.2.6). Catalysed by 4-oxalocrotonate tautomerase: ASJ30_00115.
(11) 2-Oxo-5-methyl-cis-muconate => 2-Hydroxy-cis-hex-2,4-dienoate. 2-Oxo-5-methyl-cis-muconate <=> 2-Hydroxy-cis-hex-2,4-dienoate + CO2 (R05374, EC 4.1.1.77). Catalysed by 2-oxo-3-hexenedioate decarboxylase: ASJ30_00110.
- Alternative to steps 9-11: 2-Hydroxy-5-methyl-cis,cis-muconic semialdehyde => 2-Hydroxy-cis-hex-2,4-dienoate. 2-Hydroxy-5-methyl-cis,cis-muconic semialdehyde + H2O <=> Formate + 2-Hydroxy-cis-hex-2,4-dienoate (R05865, EC 3.7.1.9). Catalysed by 2-hydroxymuconate-semialdehyde hydrolase: ASJ30_00170.
(12) 2-Hydroxy-cis-hex-2,4-dienoate => 4-Hydroxy-2-oxohexanoic acid. Reaction R05864. No gene is listed for this step.
(13) 4-Hydroxy-2-oxohexanoic acid => Pyruvate + Propanal. Reaction R05298. No gene is listed for this step.
(14) Propanal => Propanoyl-CoA. Reaction R09097. No gene is listed for this step.

[Further reactions]
- 2-Oxo-2,3-dihydrofuran-5-acetate => 3-Oxoadipate. 2-Oxo-2,3-dihydrofuran-5-acetate + H2O <=> 3-Oxoadipate (R02991, EC 3.1.1.24). Catalysed by 3-oxoadipate enol-lactonase: ASJ30_03215.
- Benzene => Phenol. Benzene + Oxygen + NADH + H+ <=> Phenol + NAD+ + H2O (R10042, EC 1.14.13.244). Catalysed by phenol/toluene 2-monooxygenase (NADH) P3/A3: ASJ30_00070; phenol/toluene 2-monooxygenase (NADH) P1/A1: ASJ30_00060; phenol/toluene 2-monooxygenase (NADH) P2/A2: ASJ30_00065; phenol/toluene 2-monooxygenase (NADH) P4/A4: ASJ30_00075; phenol/toluene 2-monooxygenase (NADH) P5/A5: ASJ30_00080.
- Phenol => Catechol. Phenol + Oxygen + NADH + H+ <=> Catechol + NAD+ + H2O (R10043, EC 1.14.13.244). Catalysed by phenol/toluene 2-monooxygenase (NADH) P3/A3: ASJ30_00070; phenol/toluene 2-monooxygenase (NADH) P1/A1: ASJ30_00060; phenol/toluene 2-monooxygenase (NADH) P2/A2: ASJ30_00065; phenol/toluene 2-monooxygenase (NADH) P4/A4: ASJ30_00075; phenol/toluene 2-monooxygenase (NADH) P5/A5: ASJ30_00080.
- Cyclohexane-1-carboxylate => trans-4-Hydroxycyclohexanecarboxylate. Cyclohexane-1-carboxylate + 2 Reduced ferredoxin + Oxygen + 2 H+ <=> trans-4-Hydroxycyclohexanecarboxylate + 2 Oxidized ferredoxin + H2O (R13327, EC 1.14.15.40). Catalysed by 3-phenylpropionate/trans-cinnamate dioxygenase ferredoxin reductase component: ASJ30_16020.
- 3-Oxoadipyl-CoA => Succinyl-CoA + Acetyl-CoA. Succinyl-CoA + Acetyl-CoA <=> CoA + 3-Oxoadipyl-CoA (R00829, EC 2.3.1.16). Catalysed by acetyl-CoA acyltransferase: ASJ30_02615, ASJ30_06945, ASJ30_13460.
- 3-Hydroxypimeloyl-CoA => 3-Oxopimeloyl-CoA. 3-Hydroxypimeloyl-CoA + NAD+ <=> 3-Oxopimeloyl-CoA + NADH + H+ (R05305, EC 1.1.1.35). Catalysed by 3-hydroxyacyl-CoA dehydrogenase / enoyl-CoA hydratase / 3-hydroxybutyryl-CoA epimerase: ASJ30_00315.
- 3-Oxopimeloyl-CoA => Glutaryl-CoA. 3-Oxopimeloyl-CoA + CoA <=> Glutaryl-CoA + Acetyl-CoA (R05586, EC 2.3.1.16). Catalysed by acetyl-CoA acyltransferase: ASJ30_02615, ASJ30_06945, ASJ30_13460.
- Glutaryl-CoA => Crotonoyl-CoA. Glutaryl-CoA + Electron-transferring flavoprotein <=> Crotonoyl-CoA + Reduced electron-transferring flavoprotein + CO2 (R02488, EC 1.3.8.6). Catalysed by glutaryl-CoA dehydrogenase: ASJ30_12660.
- Crotonoyl-CoA => (S)-3-Hydroxybutanoyl-CoA. (S)-3-Hydroxybutanoyl-CoA <=> Crotonoyl-CoA + H2O (R03026, EC 4.2.1.17). Catalysed by enoyl-CoA hydratase: ASJ30_04425, ASJ30_13260; 3-hydroxyacyl-CoA dehydrogenase / enoyl-CoA hydratase / 3-hydroxybutyryl-CoA epimerase: ASJ30_00315.
- (S)-3-Hydroxybutanoyl-CoA => Acetoacetyl-CoA. (S)-3-Hydroxybutanoyl-CoA + NADP+ <=> Acetoacetyl-CoA + NADPH + H+ (R01976, EC 1.1.1.157). Catalysed by 3-hydroxybutyryl-CoA dehydrogenase: ASJ30_04315, ASJ30_11265.
- Acetoacetyl-CoA => Acetyl-CoA. 2 Acetyl-CoA <=> CoA + Acetoacetyl-CoA (R00238, EC 2.3.1.16, 2.3.1.9). Catalysed by acetyl-CoA C-acetyltransferase: ASJ30_02615, ASJ30_00310, ASJ30_00595, ASJ30_04350, ASJ30_07165, ASJ30_10975, ASJ30_13520, ASJ30_13645; acetyl-CoA acyltransferase: ASJ30_02615, ASJ30_06945, ASJ30_13460.
- 3-Sulfocatechol => 2-Hydroxymuconate. 3-Sulfocatechol + Oxygen + H2O <=> 2-Hydroxymuconate + Sulfite (R07795, EC 1.13.11.2). Catalysed by catechol 2,3-dioxygenase: ASJ30_00040, ASJ30_03820, ASJ30_03825.

[Modules complete in this genome]
- Catechol meta-cleavage, catechol => acetyl-CoA / 4-methylcatechol => propanoyl-CoA (M00569)
